FAD biosynthesis in Jezberella montanilacus

Class: Cofactor biosynthesis. Proteins placed by automatic annotation (unreviewed entries).

Sub-pathway: FAD from FMN
Step 1 of 1: FAD synthase (EC 2.7.7.2); riboflavin kinase (EC 2.7.1.26). Genes: BCM14_0530 (A0A2T0XJJ7)
  FMN + ATP + H(+) = FAD + diphosphate [RHEA:17237]
  riboflavin + ATP = FMN + ADP + H(+) [RHEA:14357]
